EMBL GEMs Desulfovibrio ferrireducens DSM 16995: Oxidative Phosphorylation
Organism: Desulfovibrio ferrireducens DSM 16995
3 reactions and 5 genes.
The model file names no subsystems; reactions are grouped by the subsystem or pathway that their identifiers have in BiGG, VMH, KEGG or MetaCyc, so a group may be only a fragment of its pathway.

- L-Lactate + Ubiquinone-8 -> Pyruvate + Ubiquinol-8 in the cytosol. L-Lactate dehydrogenase (ubiquinone) (EC 1.1.2.3), encoded by WP_092160752.1.
- L-Lactate + Menaquinone 8 -> Menaquinol 8 + Pyruvate in the cytosol. L-Lactate dehydrogenase (menaquinone) (EC 1.1.2.3), encoded by WP_092160752.1.
- H+ + NADPH + Oxidized thioredoxin -> NADP+ + Reduced thioredoxin in the cytosol. Thioredoxin reductase (NADPH) (EC 1.8.1.9), encoded by WP_092158107.1 or WP_092158241.1 or WP_092158252.1 or WP_092163352.1.